Organism: Achromobacter anxifer. Proteins placed by automatic annotation (unreviewed entries).

Sub-pathway: FMN from riboflavin (ATP route)
Step 1 of 1: riboflavin kinase (EC 2.7.1.26); FAD synthase (EC 2.7.7.2). Genes: ribF (LMG26858_05557, A0A6S7EVL0)
  riboflavin + ATP = FMN + ADP + H(+) [RHEA:14357]
  FMN + ATP + H(+) = FAD + diphosphate [RHEA:17237]

Pathway: FMN biosynthesis (cofactor biosynthesis) in Achromobacter anxifer.
